Pathway: Aminobenzoate degradation - Pseudomonas sessilinigenes
KEGG pathway psep00627
Organism: Pseudomonas sessilinigenes (Prokaryotes > Bacteria > other Gammaproteobacteria > Pseudomonas)
Projected from a reference pathway through KEGG orthologs, so not all of it need apply to this organism.
Class: Metabolism > Xenobiotics biodegradation and metabolism

Anthranilate degradation, anthranilate => catechol (module M00637, complete in this genome):
(1) Anthranilate => Catechol. Anthranilate + Oxygen + NADH + H+ <=> Catechol + Ammonia + CO2 + NAD+ (R00823, EC 1.14.12.1). Catalysed by anthranilate 1,2-dioxygenase (deaminating, decarboxylating) large subunit: C4K39_0748; anthranilate 1,2-dioxygenase (deaminating, decarboxylating) small subunit: C4K39_0747; anthranilate 1,2-dioxygenase reductase component: C4K39_0746. Alternatively: Anthranilate + Oxygen + NADPH + H+ <=> Catechol + Ammonia + CO2 + NADP+ (R00825, EC 1.14.12.1). Catalysed by anthranilate 1,2-dioxygenase (deaminating, decarboxylating) large subunit: C4K39_0748; anthranilate 1,2-dioxygenase (deaminating, decarboxylating) small subunit: C4K39_0747; anthranilate 1,2-dioxygenase reductase component: C4K39_0746.

Further reactions:
Phenol => 4-Hydroxybenzoate. 4-Hydroxybenzoate <=> Phenol + CO2 (R01238, EC 4.1.1.61). Catalysed by flavin prenyltransferase: C4K39_4183.
Crotonoyl-CoA => (S)-3-Hydroxybutanoyl-CoA. (S)-3-Hydroxybutanoyl-CoA <=> Crotonoyl-CoA + H2O (R03026, EC 4.2.1.17). Catalysed by enoyl-CoA hydratase: C4K39_5074.
Benzonitrile => Benzoate. Benzonitrile + 2 H2O <=> Benzoate + Ammonia (R05591, EC 3.5.5.1). Catalysed by nitrilase: C4K39_4245, C4K39_5172.
Benzamide => Benzoate. Benzamide + H2O <=> Benzoate + Ammonia (R05590, EC 3.5.1.4). Catalysed by amidase: C4K39_1400, C4K39_3952, C4K39_4242, C4K39_5256, C4K39_5646.

Compounds on the reference map, across all species:
Catechol; Anthranilate; Phenol; 4-Hydroxybenzoate; Benzoate; 2,3-Dihydroxybenzoate; 3,4-Dihydroxybenzoate; Benzaldehyde; Aniline; p-Benzoquinone; Benzoyl-CoA; Hydroquinone; 4-Aminobenzoate; 3-Hydroxyanthranilate; 4-Hydroxybenzaldehyde; 4-Hydroxy-3-methoxy-benzaldehyde; 4-Nitrophenol; Crotonoyl-CoA; 1,2,3-Trihydroxybenzene; (S)-3-Hydroxybutanoyl-CoA; Gallate; o-Methoxyphenol; (R)-Mandelate; (S)-Mandelate; 2-Aminophenol; alpha-Oxo-benzeneacetic acid; Phloroglucinol; 2-Maleylacetate; 4-Nitrocatechol; Anthraniloyl-CoA; 4-Hydroxyaniline; Hydroxylaminobenzene; Phenolic phosphate; Benzene-1,2,4-triol; 4-Hydroxybenzoyl-CoA; (S)-4-Hydroxymandelate; 4-Nitrophenyl phosphate; 4-Hydroxyphenylglyoxylate; 2-Pyrone-4,6-dicarboxylate; 2-Aminomuconate semialdehyde; (1E)-4-Oxobut-1-ene-1,2,4-tricarboxylate; 4-Carboxy-2-hydroxymuconate semialdehyde; 2-Amino-5-oxocyclohex-1-enecarbonyl-CoA; 3-O-Methylgallate; Benzoyl phosphate; Vanillyl alcohol; 4-Aminobenzenesulfonate; Terephthalate; Parathion; Aminoparathion; Paraoxon; Diethylthiophosphoric acid; Diethylphosphoric acid; Vanillate; 4-Carboxy-4'-sulfoazobenzene; 4-Sulfocatechol; 3-Sulfomuconate; 4-Sulfolactone; Dihydrophloroglucinol; Nitrobenzene; Nitrosobenzene; 2-Hydroxy-1,4-benzoquinone; (R)-Mandelamide; 1,4-Cyclohexanedione; Benzonitrile; Benzamide; Syringic acid; 3-Nitrophenol; 3-Hydroxyaminophenol; Aminohydroquinone; Phenylboronic acid; o-Nitrobenzoate; o-Hydroxylaminobenzoate; Cyclopropanecarboxylate; Cyclopropanecarboxyl-CoA; 3-Hydroxy-5-oxohexanoate; 3-Hydroxy-5-oxohexanoyl-CoA; Thiobenzamide; Thiobenzamide S-oxide; Thiobenzamide S,S-dioxide; 5-Carboxyvanillic acid; 4-Carboxy-2-hydroxy-6-methoxy-6-oxohexa-2,4-dienoate; 5,5'-Dehydrodivanillate; 2,2',3-Trihydroxy-3'-methoxy-5,5'-dicarboxybiphenyl; 4-[2-(5-Carboxy-2-hydroxy-3-methoxyphenyl)-2-oxoethylidene]-2-hydroxy-2-pentenedioate; 4-Aminocatechol

Modules complete in this genome:
Anthranilate degradation, anthranilate => catechol (M00637)

Related pathways:
Chlorocyclohexane and chlorobenzene degradation; Benzoate degradation; Tryptophan metabolism
